# Two-component system - Corynebacterium confusum
KEGG pathway ccou02020
Organism: Corynebacterium confusum (Prokaryotes > Bacteria > Actinomycetota > Corynebacterium)
Projected from a reference pathway through KEGG orthologs, so not all of it need apply to this organism.
Class: Environmental Information Processing > Signal transduction

Two-component signal transduction systems enable bacteria to sense, respond, and adapt to changes in their environment or in their intracellular state. Each two-component system consists of a sensor protein-histidine kinase (HK) and a response regulator (RR). In the prototypical two-component pathway, the sensor HK phosphorylates its own conserved His residue in response to a signal(s) in the environment. Subsequently, the phosphoryl group of HK is transferred onto a specific Asp residue on the RR. The activated RR can then effect changes in cellular physiology, often by regulating gene expression. Two-component pathways thus often enable cells to sense and respond to stimuli by inducing changes in transcription.

## Interactions and regulation (reference wiring, genes placed by orthology)
Orthophosphate is linked to senX3 (relation type not given).
senX3 activates regX3 by phosphorylation.
regX3 induces expression of phoB, pstS2 and senX3.
desK1 activates vraR1 by phosphorylation.
mprB activates mprA by phosphorylation.
mprA induces expression of degP1.
mtrB activates mtrA by phosphorylation.
mtrA induces expression of dnaA.
glnD activates glnB.

## Genes
phoB (CCONF_03030): Alkaline phosphatase 3 precursor [K01077; EC 3.1.3.1]
pld (CCONF_11240): Phospholipase D precursor [K01113; EC 3.1.3.1]
senX3 (CCONF_01465): Signal-transduction histidine kinase senX3 [K07768; EC 2.7.13.3]
regX3 (CCONF_01470): Sensory transduction protein regX3 [K07776]
pstS2 (CCONF_09620): Phosphate-binding protein PstS 2 precursor [K02040]
ctaA (CCONF_06275): Heme A synthase [K02259; EC 1.17.99.9]
mprB (CCONF_03840): Signal transduction histidine-protein kinase/phosphatase MprB [K07653; EC 2.7.13.3]
mprA (CCONF_03835): Response regulator MprA [K07669]
degP1 (CCONF_03845): putative periplasmic serine endoprotease DegP-like precursor [K08372; EC 3.4.21.-]
mtrB (CCONF_03185): Sensor histidine kinase MtrB [K07654; EC 2.7.13.3]
mtrA (CCONF_03180): DNA-binding response regulator MtrA [K07670]
dnaA (CCONF_00005): Chromosomal replication initiator protein DnaA [K02313]
yxlF1 (CCONF_03410): putative ABC transporter ATP-binding protein YxlF [K20490]
CCONF_03405: ABC-2 family transporter protein [K20491]
dcuB (CCONF_09085): Anaerobic C4-dicarboxylate transporter DcuB [K07792]
narG (CCONF_04950): Nitrate reductase alpha subunit [K00370; EC 1.7.5.1, 1.7.99.-]
narY (CCONF_04945): Respiratory nitrate reductase 2 beta chain [K00371; EC 1.7.5.1, 1.7.99.-]
narX2 (CCONF_04935): Nitrate reductase-like protein NarX [K00374; EC 1.7.5.1, 1.7.99.-]
narX3 (CCONF_04940): Nitrate reductase-like protein NarX [K00373]
desK1 (CCONF_01825): Sensor histidine kinase DesK [K07778; EC 2.7.13.3]
vraR1 (CCONF_01820): Response regulator protein VraR [K07693]
CCONF_01100: Putative conjugal transfer protein [K02283; EC 7.4.2.8]
CCONF_01105: hypothetical protein [K12510]
glnD (CCONF_07460): Bifunctional uridylyltransferase/uridylyl-removing enzyme [K00990; EC 2.7.7.59]
glnB (CCONF_07465): Nitrogen regulatory protein P-II [K04751]
glnA1 (CCONF_08085): Glutamine synthetase 1 [K01915; EC 6.3.1.2]
glnA2 (CCONF_08160): putative glutamine synthetase 2 [K01915; EC 6.3.1.2]
glnA3 (CCONF_08380): Glutamine synthetase [K01915; EC 6.3.1.2]
glnA4 (CCONF_08535): Glutamine synthetase 1 [K01915; EC 6.3.1.2]
crp (CCONF_01050): cAMP receptor protein [K10914]
ptpA (CCONF_08210): putative low molecular weight protein-tyrosine-phosphatase [K25307; EC 3.1.3.48]
wecB (CCONF_08545): UDP-N-acetylglucosamine 2-epimerase [K01791; EC 5.1.3.14]
wbpA (CCONF_08445): UDP-N-acetyl-D-glucosamine 6-dehydrogenase [K02472; EC 1.1.1.336]
